Dioxin degradation in Streptomyces hygroscopicus subsp. jinggangensis (strain 5008)
Subsystem of Path2Models BMID000000142356, a genome-scale metabolic model of Streptomyces hygroscopicus subsp. jinggangensis (strain 5008). It holds 6 reactions and 4 genes.
The model assigns no subsystems; reactions are grouped by the KEGG pathway of their KEGG reaction, so a group may be only a fragment of its pathway. Arrows are two-way because the pipeline did not curate directions.

1. acetaldehyde:NAD+ oxidoreductase (CoA-acetylating), EC 1.2.1.10
   H(+) + NADH(2-) + acetyl-CoA(4-) ⇌ CoA + acetaldehyde + NAD(+)  (intracellular)
   Genes: SHJG_1488
   KEGG R00228

2. biphenyl,NADH2:oxygen oxidoreductase (2,3-hydroxylating), EC 1.14.12.18
   H(+) + NADH(2-) + biphenyl + dioxygen ⇌ (1S,2R)-3-phenylcyclohexa-3,5-diene-1,2-diol + NAD(+)  (intracellular)
   Genes: SHJG_2825 or SHJG_3371
   KEGG R05263

3. biphenyl,NADH:oxygen oxidoreductase (2,3-hydroxylating), EC 1.14.12.18
   H(+) + biphenyl + dioxygen + NADPH ⇌ (1S,2R)-3-phenylcyclohexa-3,5-diene-1,2-diol + NADP(+)  (intracellular)
   Genes: SHJG_2825 or SHJG_3371
   KEGG R05264

4. R05262, EC 1.14.12.18
   H(+) + dioxygen + NADPH + 4-chlorobiphenyl ⇌ NADP(+) + (1S,2R)-3-(4-chlorophenyl)cyclohexa-3,5-diene-1,2-diol  (intracellular)
   Genes: SHJG_2825 or SHJG_3371
   KEGG R05262

5. biphenyl,NADH:oxygen oxidoreductase (2,3-hydroxylating), EC 1.14.12.18
   H(+) + NADH(2-) + dioxygen + 4-chlorobiphenyl ⇌ (1S,2R)-3-(4-chlorophenyl)cyclohexa-3,5-diene-1,2-diol + NAD(+)  (intracellular)
   Genes: SHJG_2825 or SHJG_3371
   KEGG R05261

6. R03966, EC 5.3.2.-, 5.3.2.6
   (3E)-2-oxohex-3-enedioate ⇌ (3E)-2-oxohex-3-enedioate  (intracellular)
   Genes: SHJG_4688
   KEGG R03966